L-cysteine biosynthesis in Ophiocordyceps camponoti-rufipedis

Class: Amino-acid biosynthesis. Proteins placed by automatic annotation (unreviewed entries).

Sub-pathway: L-cysteine from L-homocysteine and L-serine
Step 1 of 2: cystathionine beta-synthase (EC 4.2.1.22). Genes: CDD80_6055 (A0A2C5YRL5)
  L-homocysteine + L-serine = L,L-cystathionine + H2O [RHEA:10112]
